A KEGG organism pathway
Organism: Candidatus Kinetoplastidibacterium stringomonadis (Prokaryotes > Bacteria > Betaproteobacteria > Kinetoplastidibacterium)
Projected from a reference pathway through KEGG orthologs, so not all of it need apply to this organism.

## Reaction sequence 1
(1) Pyruvate + Thiamin diphosphate => 2-(alpha-Hydroxyethyl)thiamine diphosphate. Pyruvate + Thiamin diphosphate <=> 2-(alpha-Hydroxyethyl)thiamine diphosphate + CO2 (R00014, EC 1.2.4.1). Catalysed by pyruvate dehydrogenase E1 component: CONE_0525.
(2) 2-(alpha-Hydroxyethyl)thiamine diphosphate + Enzyme N6-(lipoyl)lysine <=> [Dihydrolipoyllysine-residue acetyltransferase] S-acetyldihydrolipoyllysine + Thiamin diphosphate (R03270, EC 1.2.4.1). Catalysed by pyruvate dehydrogenase E1 component: CONE_0525.
(3) [Dihydrolipoyllysine-residue acetyltransferase] S-acetyldihydrolipoyllysine <=> Acetyl-CoA + Enzyme N6-(dihydrolipoyl)lysine. Acetyl-CoA + Enzyme N6-(dihydrolipoyl)lysine <=> CoA + [Dihydrolipoyllysine-residue acetyltransferase] S-acetyldihydrolipoyllysine (R02569, EC 2.3.1.12). Catalysed by pyruvate dehydrogenase E2 component (dihydrolipoyllysine-residue acetyltransferase): CONE_0526.
* Alternative to steps 1-3: Pyruvate => Acetyl-CoA. Pyruvate + CoA + NAD+ <=> Acetyl-CoA + CO2 + NADH + H+ (R00209, EC 1.2.1.104). Catalysed by pyruvate dehydrogenase E1 component: CONE_0525; dihydrolipoyl dehydrogenase: CONE_0528, CONE_0680; pyruvate dehydrogenase E2 component (dihydrolipoyllysine-residue acetyltransferase): CONE_0526.
(4) Enzyme N6-(dihydrolipoyl)lysine <=> Enzyme N6-(lipoyl)lysine. Enzyme N6-(dihydrolipoyl)lysine + NAD+ <=> Enzyme N6-(lipoyl)lysine + NADH + H+ (R07618, EC 1.8.1.4). Catalysed by dihydrolipoyl dehydrogenase: CONE_0528, CONE_0680.

## Reaction sequence 2 (genes listed for only part of it)
(1) Oxaloacetate => Phosphoenolpyruvate. Reaction R00431 or R00726 or R00341. No gene is listed for this step.
(2) Phosphoenolpyruvate <=> 2-Phospho-D-glycerate. 2-Phospho-D-glycerate <=> Phosphoenolpyruvate + H2O (R00658, EC 4.2.1.11). Catalysed by enolase 1/2/3: CONE_0685.
(3) 2-Phospho-D-glycerate <=> 3-Phospho-D-glycerate (R01518, EC 5.4.2.11). Catalysed by 2,3-bisphosphoglycerate-dependent phosphoglycerate mutase: CONE_0065.
(4) 3-Phospho-D-glycerate <=> 3-Phospho-D-glyceroyl phosphate. ATP + 3-Phospho-D-glycerate <=> ADP + 3-Phospho-D-glyceroyl phosphate (R01512, EC 2.7.2.3). Catalysed by phosphoglycerate kinase: CONE_0345.
(5) 3-Phospho-D-glyceroyl phosphate <=> D-Glyceraldehyde 3-phosphate. D-Glyceraldehyde 3-phosphate + Orthophosphate + NAD+ <=> 3-Phospho-D-glyceroyl phosphate + NADH + H+ (R01061, EC 1.2.1.12). Catalysed by glyceraldehyde 3-phosphate dehydrogenase (phosphorylating): CONE_0344.
(6) D-Glyceraldehyde 3-phosphate <=> Glycerone phosphate (R01015, EC 5.3.1.1). Catalysed by triosephosphate isomerase (TIM): CONE_0766.
(7) Glycerone phosphate + D-Glyceraldehyde 3-phosphate <=> D-Fructose 1,6-bisphosphate. D-Fructose 1,6-bisphosphate <=> Glycerone phosphate + D-Glyceraldehyde 3-phosphate (R01068, EC 4.1.2.13). Catalysed by fructose-bisphosphate aldolase, class II: CONE_0348.
(8) D-Fructose 1,6-bisphosphate => D-Fructose 6-phosphate. D-Fructose 1,6-bisphosphate + H2O <=> D-Fructose 6-phosphate + Orthophosphate (R00762, EC 3.1.3.11). Catalysed by fructose-1,6-bisphosphatase I: CONE_0598.

## Further reactions
* Pyruvate <=> Phosphoenolpyruvate. ATP + Pyruvate + H2O <=> AMP + Phosphoenolpyruvate + Orthophosphate (R00199, EC 2.7.9.2). Catalysed by pyruvate, water dikinase: CONE_0565.
* Acetate => Acetyl-CoA. ATP + Acetate + CoA <=> AMP + Diphosphate + Acetyl-CoA (R00235, EC 6.2.1.1). Catalysed by acetyl-CoA synthetase: CONE_0690.
* (S)-Lactate <=> Pyruvate. (S)-Lactate + NAD+ <=> Pyruvate + NADH + H+ (R00703, EC 1.1.1.27). Catalysed by L-lactate dehydrogenase: CONE_0090.

This pathway is Glycolysis / Gluconeogenesis - Candidatus Kinetoplastidibacterium stringomonadis.
KEGG pathway kon00010
Class: Metabolism > Carbohydrate metabolism

Glycolysis is the process of converting glucose into pyruvate and generating small amounts of ATP (energy) and NADH (reducing power). It is a central pathway that produces important precursor metabolites: six-carbon compounds of glucose-6P and fructose-6P and three-carbon compounds of glycerone-P, glyceraldehyde-3P, glycerate-3P, phosphoenolpyruvate, and pyruvate. Acetyl-CoA, another important precursor metabolite, is produced by oxidative decarboxylation of pyruvate. When the enzyme genes of this pathway are examined in completely sequenced genomes, the reaction steps of three-carbon compounds from glycerone-P to pyruvate form a conserved core module, which is found in almost all organisms and which sometimes contains operon structures in bacterial genomes. Gluconeogenesis is a synthesis pathway of glucose from noncarbohydrate precursors. It is essentially a reversal of glycolysis with minor variations of alternative paths.

## Modules complete in this genome
* Pyruvate oxidation, pyruvate => acetyl-CoA (M00307)
